EMBL GEMs Parasaccharibacter apium G7 7 3c: Exchange and demand reactions
Organism: Parasaccharibacter apium G7 7 3c
116 reactions.

Boundary reactions, extracellular space, both ways: D-Glucose; H2O; H+; 2-Phosphoglycolate; D-Glycerate 2-phosphate; L-Leucine; L-alanine-D-glutamate-meso-2,6-diaminoheptanedioate; 3-Phospho-D-glycerate; 4-Hydroxy-L-threonine; Chloride; L-Arabinose; L Arabinitol; 4-Aminobutanoate; Acetaldehyde; Acetate; Cis-Aconitate; Phosphate; Adenosine; Inosine; Ammonium; 2-Oxoglutarate; D-Alanyl-D-alanine; L-Glutamine; L-Arginine; N-Acetyl-D-glucosamine(anhydrous)N-Acetylmuramic acid; D Arabinose; Fe3+; L-Lysine; Ornithine; L-Aspartate; Potassium; Beta-Alanine; Cellobiose; Methanol; Butyrate (n-C4:0); Calcium; Citrate; Magnesium; Mn2+; Co2+; Zinc; Succinate; Formate; CO2; Core oligosaccharide lipid A; Cytosine; Cu2+; Cu+; O2; Diacetyl; Deoxyadenosine; 2-Dehydro-3-deoxy-D-gluconate; Deoxyribose; 1-deoxy-D-xylulose; Phosphoethanolamine KDO(2)-lipid (A); Ethanol; H2; Fe2+; Enterochelin; Fe-enterobactin; Formamide; Sn-Glycero-3-phosphoethanolamine; D-Galactose; D-Gluconate; D-Glucuronate; D-Glyceraldehyde; Glycolate; Glycerol; Guanosine; Guanine; Hydrogen sulfide; 4-Hydroxyphenylacetate; Hypoxanthine; Hexanoate (n-C6:0); Taurine; Isocitrate; L-Isoleucine; KDO(2)-lipid IV(A); L-Lactate; Melibiose; L-Methionine; Undecaprenyl diphosphate; Nitrite; Nitrate; Nitric oxide; (O16 antigen)x4 core oligosaccharide lipid A; Oxaloacetate; Phenylacetic acid; Phthiocerol dimycocerosate A (Mtb); Propionate (n-C3:0); Pyruvate; Quinate; Sulfate; L-Valine; Raffinose; Ribitol; Spermidine; Urea; Salmochelin-S4-Fe-III; Salmochelin-S4; Sulfur; L-tartrate; Tetrathionate; Thiamin; Toluene; Thiosulfate; Tetradecenoate (n-C14:1); Undecaprenyl phosphate; Uracil; Xanthine; Xanthosine.
Boundary reactions, cytosol, leaves the system: 5'-deoxyribose; Aminoacetaldehyde; Heme O; Lipoate (protein bound); Siroheme.